# Glycerolipid metabolism - Lathyrus oleraceus (garden pea)
KEGG pathway psat00561
Organism: Lathyrus oleraceus (garden pea) (Eukaryotes > Plants > Eudicots > Pea family)
Genes are placed on KEGG's reference pathway by orthology. The organism may not use every step.
Class: Metabolism > Lipid metabolism

Triacylglycerol biosynthesis (module M00089, complete in this genome):
1) sn-Glycerol 3-phosphate => 1-Acyl-sn-glycerol 3-phosphate. sn-Glycerol 3-phosphate + Acyl-CoA <=> 1-Acyl-sn-glycerol 3-phosphate + CoA (R00851, EC 2.3.1.15). Catalysed by glycerol-3-phosphate O-acyltransferase: 127119786; glycerol-3-phosphate O-acyltransferase 3/4: 127137769; glycerol-3-phosphate acyltransferase: 127117747, 127118276, 127118833, 127075964, 127097026, 127127489, 127106105, 127085151.
2) 1-Acyl-sn-glycerol 3-phosphate => Phosphatidate. Phosphatidate + CoA <=> 1-Acyl-sn-glycerol 3-phosphate + Acyl-CoA (R02241, EC 2.3.1.51). Catalysed by 1-acyl-sn-glycerol-3-phosphate acyltransferase: 127090896; lysocardiolipin and lysophospholipid acyltransferase: 127092036, 127105539; lysophospholipid acyltransferase: 127074083; lysophosphatidic acid acyltransferase / lysophosphatidylinositol acyltransferase: 127087223, 127097744, 127126288, 127100496; TAG lipase / steryl ester hydrolase / phospholipase A2 / LPA acyltransferase: 127092396, 127126397.
3) Phosphatidate => 1,2-Diacyl-sn-glycerol. Phosphatidate + H2O <=> 1,2-Diacyl-sn-glycerol + Orthophosphate (R02239, EC 3.1.3.4). Catalysed by phosphatidate phosphatase LPIN: 127088148, 127091275, 127125874; diacylglycerol diphosphate phosphatase / phosphatidate phosphatase: 127095329, 127098415, 127078401, 127126830.
4) 1,2-Diacyl-sn-glycerol => Triacylglycerol. Triacylglycerol + CoA <=> 1,2-Diacyl-sn-glycerol + Acyl-CoA (R02251, EC 2.3.1.20). Catalysed by diacylglycerol O-acyltransferase 1: 127135309, 127138644; diacylglycerol O-acyltransferase 2, plant: 127119951, 127074803, 127074804; diacylglycerol O-acyltransferase 3, plant: 127138762; diacylglycerol/phytol O-acyltransferase: 127132305, 127126794, 127126795.

Acylglycerol degradation (module M00098, complete in this genome):
1) Triacylglycerol => 1,2-Diacyl-sn-glycerol. Triacylglycerol + H2O <=> 1,2-Diacyl-sn-glycerol + Fatty acid (R02250, EC 3.1.1.3). Catalysed by TAG lipase / steryl ester hydrolase / phospholipase A2 / LPA acyltransferase: 127092396, 127126397.
2) 1,2-Diacyl-sn-glycerol => 1-Acylglycerol. 1,2-Diacyl-sn-glycerol + H2O <=> 1-Acylglycerol + Fatty acid (R02687, EC 3.1.1.3). Catalysed by TAG lipase / steryl ester hydrolase / phospholipase A2 / LPA acyltransferase: 127092396, 127126397.
3) 1-Acylglycerol => Glycerol. 1-Acylglycerol + H2O <=> Glycerol + Fatty acid (R01351, EC 3.1.1.23). Catalysed by acylglycerol lipase: 127095506, 127098284, 127100471, 127106426.

Sulfoquinovosyldiacylglycerol (SQDG) biosynthesis, glucose-1P => SQDG (module M01048, complete in this genome):
1) D-Glucose 1-phosphate => UDP-glucose. UTP + D-Glucose 1-phosphate <=> Diphosphate + UDP-glucose (R00289, EC 2.7.7.9). Catalysed by UTP---glucose-1-phosphate uridylyltransferase: 127083996.
2) UDP-glucose => UDP-6-sulfoquinovose. UDP-glucose + Sulfite <=> UDP-6-sulfoquinovose + H2O (R05775, EC 3.13.1.1). Catalysed by UDP-sulfoquinovose synthase: 127126395.
3) UDP-6-sulfoquinovose + 1,2-Diacyl-sn-glycerol => Sulfoquinovosyldiacylglycerol. UDP-6-sulfoquinovose + 1,2-Diacyl-sn-glycerol <=> Sulfoquinovosyldiacylglycerol + UDP (R06867). Catalysed by sulfoquinovosyltransferase: 127101232, 127127491.

Further reactions:
- sn-Glycerol 3-phosphate => Glycerol. sn-Glycerol 3-phosphate + H2O <=> Glycerol + Orthophosphate (R00841, EC 3.1.3.21). Catalysed by (DL)-glycerol-3-phosphatase: 127079766.
- Glycerol => sn-Glycerol 3-phosphate. ATP + Glycerol <=> ADP + sn-Glycerol 3-phosphate (R00847, EC 2.7.1.30). Catalysed by glycerol kinase: 127105394, 127105395.
- 1,2-Diacyl-sn-glycerol => Phosphatidate. ATP + 1,2-Diacyl-sn-glycerol <=> ADP + Phosphatidate (R02240, EC 2.7.1.107). Catalysed by diacylglycerol kinase (ATP): 127086821, 127091930, 127073743, 127075294, 127101621, 127105617, 127138516.
- 1,2-Diacyl-3-beta-D-galactosyl-sn-glycerol => Digalactosyl-diacylglycerol. 1,2-Diacyl-3-beta-D-galactosyl-sn-glycerol + UDP-alpha-D-galactose <=> Digalactosyl-diacylglycerol + UDP (R04469, EC 2.4.1.241). Catalysed by digalactosyldiacylglycerol synthase: 127125573, 127127129.
- Digalactosyl-diacylglycerol => 1,2-Diacyl-3-beta-D-galactosyl-sn-glycerol. Digalactosyl-diacylglycerol + H2O <=> 1,2-Diacyl-3-beta-D-galactosyl-sn-glycerol + D-Galactose (R04470, EC 3.2.1.22). Catalysed by alpha-galactosidase: 127127280, 127080669, 127132062.
- 1,2-Diacyl-3-beta-D-galactosyl-sn-glycerol => 1,2-Diacyl-3-O-[beta-D-galactosyl-(1->6)-beta-D-galactosyl]-sn-glycerol. 2 1,2-Diacyl-3-beta-D-galactosyl-sn-glycerol <=> 1,2-Diacyl-3-O-[beta-D-galactosyl-(1->6)-beta-D-galactosyl]-sn-glycerol + 1,2-Diacyl-sn-glycerol (R04472, EC 2.4.1.184). Catalysed by galactolipid galactosyltransferase: 127138807.
- 1,2-Diacyl-sn-glycerol => 1,2-Diacyl-3-beta-D-galactosyl-sn-glycerol. UDP-alpha-D-galactose + 1,2-Diacyl-sn-glycerol <=> UDP + 1,2-Diacyl-3-beta-D-galactosyl-sn-glycerol (R02691, EC 2.4.1.46). Catalysed by 1,2-diacylglycerol 3-beta-galactosyltransferase: 127073476, 127092901.
- 1,2-Diacyl-sn-glycerol => Triacylglycerol. Phospholipid + 1,2-Diacyl-sn-glycerol <=> Lysophospholipid + Triacylglycerol (R05333, EC 2.3.1.158). Catalysed by phospholipid:diacylglycerol acyltransferase: 127076307, 127105648.
- D-Glyceraldehyde <=> D-Glycerate. D-Glyceraldehyde + NAD+ + H2O <=> D-Glycerate + NADH + H+ (R01752, EC 1.2.1.3). Catalysed by aldehyde dehydrogenase (NAD+): 127087220, 127113365, 127087516, 127118315, 127073904, 127092318, 127074638, 127093277, 127075101, 127075102, 127122061, 127080002, 127082829, 127102697, 127105093, 127130575, 127106799, 127107376, 127136968, 127108262; aldehyde dehydrogenase family 7 member A1: 127135842.
- D-Glycerate => 3-Phospho-D-glycerate. ATP + D-Glycerate <=> ADP + 3-Phospho-D-glycerate (R01514, EC 2.7.1.31). Catalysed by D-glycerate 3-kinase: 127087522.
- Glycerol <=> D-Glyceraldehyde. Glycerol + NADP+ <=> D-Glyceraldehyde + NADPH + H+ (R01041, EC 1.1.1.2). Catalysed by alcohol dehydrogenase (NADP+): 127091984, 127074891, 127074892, 127122359, 127100515, 127101009, 127101010, 127101012, 127101918, 127127576, 127103422, 127129212, 127105400, 127136688.

Modules complete in this genome:
- Acylglycerol degradation (M00098)
- Triacylglycerol biosynthesis (M00089)
- Sulfoquinovosyldiacylglycerol (SQDG) biosynthesis, glucose-1P => SQDG (M01048)
